mTOR signaling pathway - Anastrepha ludens (Mexican fruit fly)
KEGG pathway alud04150
Organism: Anastrepha ludens (Mexican fruit fly) (Eukaryotes > Animals > Insects > Diptera)
Projected from a reference pathway through KEGG orthologs, so not all of it need apply to this organism.
Class: Environmental Information Processing > Signal transduction

## Interactions and regulation (reference wiring, genes placed by orthology)
  Key: -> activation, -| inhibition, => induced expression, =| repressed expression, --- binding, -+- dissociation, ..> indirect effect, -/- lost interaction, ... state change.
  mio group (mio, Wdr24, Wdr59, Sec13, 128866064 [SEH1], 128866299 [SEH1]) -| Iml1/Nprl2/Nprl3
  Iml1/Nprl2/Nprl3 -| RagA-B
  RagA-B --- RagC-D
  gb/mnd/JhI-21 --- CD98hc/128855709 [SLC3A2]
  AMP -> AMPKalpha
  AMPKalpha -> the complex of Tsc1/gig + TBC1d7 (phosphorylation)
  AMPKalpha -| Tor (phosphorylation)
  the complex of Tsc1/gig + TBC1d7 -| Rheb
  Rheb -> Tor
  Tor --- Lst8; raptor; Tti1
  Tor -> CLIP-190; Lpin; S6k (phosphorylation)
  Tor -| Atg1 (phosphorylation)
  S6k -> eIF4B; RpS6 (phosphorylation)
  the complex of Lkb1 + Stlk + Mo25 -> AMPKalpha (phosphorylation)
  Vha55 group (Vha55, Vha44, Vha36-3, Vha26, Vha14-1, Vha13, VhaSFD, 128863000 [ATPeV1A], 128863551 [ATPeV1A], 128864283 [ATPeV1A], 128860642 [ATPeV1D], 128866779 [ATPeV1F], 128859017 [ATPeV1G], 128861903 [ATPeV1G]) -> Lamtor1 group (Lamtor1, Lamtor2, Lamtor3, Lamtor4, Lamtor5)
  Lamtor1 group -> the complex of RagA-B + RagC-D
  the complex of RagA-B + RagC-D -> Tor
  128859838 [FNIP2] --- BHD
  the complex of BHD + 128859838 [FNIP2] -> the complex of RagA-B + RagC-D
  Skp2 -| RagA-B (ubiquitination)
  wg/Wnt5/Wnt10 -> the complex of fz group (fz, fz4, fz2, 128858626 [FZDN]) + arr
  the complex of fz group + arr -> dsh
  dsh -| sgg
  sgg -> the complex of Tsc1/gig + TBC1d7 (phosphorylation)
  fz group --- arr
  IKKbeta -| the complex of Tsc1/gig + TBC1d7 (phosphorylation)
  128858690 [INS] group (128858690 [INS], 128861292 [INS], 128861295 [INS], 128861362 [INS], 128861491 [INS], 128861594 [INS], 128861656 [INS], 128862412 [INS]) -> 128863247 [IGF1R]
  128863247 [IGF1R] -> drk; chico
  drk -> Sos
  Sos -> Ras85D
  Ras85D -> 128859362 [BRAF]
  128859362 [BRAF] -> Dsor1 (phosphorylation)
  Dsor1 -> rl (phosphorylation)
  rl -> S6kII (phosphorylation)
  rl -| the complex of Tsc1/gig + TBC1d7 (phosphorylation)
  S6kII -| the complex of Tsc1/gig + TBC1d7 (phosphorylation)
  chico -> Pi3K92E/Pi3K21B (phosphorylation)
  Pi3K92E/Pi3K21B -> Phosphatidylinositol-3,4,5-trisphosphate
  Pi3K92E/Pi3K21B -> Tor (phosphorylation)
  Phosphatidylinositol-3,4,5-trisphosphate -> Pdk1
  Pdk1 -> Akt (phosphorylation)
  Akt -| the complex of Tsc1/gig + TBC1d7 (phosphorylation)
  Tor --- rictor
  Tor -> Rho1; 128865747 [PRKCA] group (128865747 [PRKCA], 128865974 [PRKCA], 128866835 [PRKCA], 128867229 [PRKCA], 128867666 [PRKCA], 128868721 [PRKCA]) (phosphorylation)
  rictor --- Sin1
  S6k -| chico (phosphorylation)

## Genes
  gb (128855589): Y+L amino acid transporter 2 [K13780]
  mnd (128860176): Y+L amino acid transporter 2 isoform X1 [K13780]
  JhI-21 (128863301): Y+L amino acid transporter 2 [K13780]
  128855709: uncharacterized protein LOC128855709 [K06519]
  CD98hc (128855815): uncharacterized protein LOC128855815 isoform X1 [K06519]
  128863000: V-type proton ATPase catalytic subunit A [K02145; EC 7.1.2.2]
  128863551: V-type proton ATPase catalytic subunit A [K02145; EC 7.1.2.2]
  128864283: V-type proton ATPase catalytic subunit A-like [K02145; EC 7.1.2.2]
  Vha55 (128854817): V-type proton ATPase subunit B [K02147]
  Vha44 (128868205): V-type proton ATPase subunit C isoform X1 [K02148]
  Vha36-3 (128859074): V-type proton ATPase subunit D 1 [K02149]
  128860642: V-type proton ATPase subunit D 2-like [K02149]
  Vha26 (128871566): V-type proton ATPase subunit E [K02150]
  Vha14-1 (128866633): V-type proton ATPase subunit F 1 [K02151]
  128866779: V-type proton ATPase subunit F-like [K02151]
  Vha13 (128856938): V-type proton ATPase subunit G [K02152]
  128859017: V-type proton ATPase subunit G-like [K02152]
  128861903: probable V-type proton ATPase subunit G [K02152]
  VhaSFD (128865255): V-type proton ATPase subunit H isoform X1 [K02144]
  Lamtor1 (128861194): uncharacterized protein LOC128861194 [K20397]
  Lamtor2 (128866784): ragulator complex protein LAMTOR2 homolog [K20398]
  Lamtor3 (128863283): ragulator complex protein LAMTOR3 homolog [K04370]
  Lamtor4 (128861148): ragulator complex protein LAMTOR4 homolog [K20399]
  Lamtor5 (128856487): uncharacterized protein LOC128856487 [K16344]
  BHD (128859551): folliculin [K09594]
  128859838: folliculin-interacting protein 1 isoform X1 [K20401]
  RagA-B (128864410): ras-related GTP-binding protein A [K16185]
  RagC-D (128865688): ras-related GTP-binding protein C [K16186]
  mio (128863965): GATOR complex protein MIOS [K20407]
  128866064: nucleoporin seh1-like [K14299]
  128866299: nucleoporin seh1-like [K14299]
  Wdr24 (128855884): GATOR complex protein WDR24 isoform X1 [K20408]
  Wdr59 (128865366): GATOR complex protein Wdr59 [K20409]
  Sec13 (128859693): protein SEC13 homolog [K14004]
  Iml1 (128859599): GATOR complex protein Iml1 isoform X1 [K20404]
  Nprl2 (128856415): GATOR complex protein NPRL2 [K20405]
  Nprl3 (128860217): GATOR complex protein NPRL3 [K20406]
  Skp2 (128855623): lysine-specific demethylase 2B isoform X1 [K03875]
  raptor (128858249): regulatory-associated protein of mTOR [K07204]
  Tor (128865209): serine/threonine-protein kinase Tor [K07203; EC 2.7.11.1]
  Lst8 (128856936): protein LST8 homolog [K08266]
  Tti1 (128855805): uncharacterized protein LOC128855805 [K20403]
  CLIP-190 (128865049): restin homolog isoform X1 [K10421]
  Lpin (128866862): phosphatidate phosphatase LPIN3 isoform X1 [K15728; EC 3.1.3.4]
  Atg1 (128861234): serine/threonine-protein kinase unc-51 [K08269; EC 2.7.11.1]
  eIF4EHP (128855427): eukaryotic translation initiation factor 4E type 2 [K03259]
  eIF4E1 (128859740): eukaryotic translation initiation factor 4E1 isoform X1 [K03259]
  S6k (128861607): ribosomal protein S6 kinase beta-2 [K04688; EC 2.7.11.1]
  eIF4B (128866460): eukaryotic translation initiation factor 4B [K03258]
  RpS6 (128856653): 40S ribosomal protein S6 [K02991]
  Stlk (128868189): putative serine/threonine-protein kinase STE20-like [K08271]
  Lkb1 (128855726): serine/threonine-protein kinase stk11 isoform X1 [K07298; EC 2.7.11.1]
  Mo25 (128861477): protein Mo25 [K08272]
  AMPKalpha (128859253): 5'-AMP-activated protein kinase catalytic subunit alpha-2 [K07198; EC 2.7.11.31]
  Tsc1 (128855172): hamartin [K07206]
  gig (128860760): tuberin [K07207]
  TBC1d7 (128855499): TBC1 domain family member 7 [K20396]
  Rheb (128862389): GTP-binding protein Rheb homolog [K07208]
  wg (128865347): protein wingless [K03209]
  Wnt5 (128867071): protein Wnt-5 [K00444]
  Wnt10 (128864733): protein Wnt-10b [K01357]
  fz (128860181): frizzled [K02432]
  fz4 (128858606): frizzled-4 [K02354]
  fz2 (128860136): frizzled-2 [K02375]
  128858626: frizzled-3 [K04690]
  arr (128867171): low-density lipoprotein receptor-related protein 6 [K03068]
  dsh (128857828): segment polarity protein dishevelled [K02353]
  sgg (128859184): protein kinase 3 isoform X1 [K03083; EC 2.7.11.26]
  IKKbeta (128868134): inhibitor of nuclear factor kappa-B kinase subunit beta [K07209; EC 2.7.11.10]
  128858690: insulin-like [K04526]
  128861292: probable insulin-like peptide 1 [K04526]
  128861295: uncharacterized protein LOC128861295 [K04526]
  128861362: probable insulin-like peptide 1 [K04526]
  128861491: probable insulin-like peptide 3 [K04526]
  128861594: probable insulin-like peptide 3 [K04526]
  128861656: probable insulin-like peptide 3 [K04526]
  128862412: probable insulin-like peptide 1 [K04526]
  128863247: insulin-like receptor [K05087; EC 2.7.10.1]
  drk (128868566): growth factor receptor-bound protein 2 isoform X1 [K04364]
  Sos (128862873): protein son of sevenless [K03099]
  Ras85D (128864766): ras-like protein 1 [K07827]
  128859362: raf homolog serine/threonine-protein kinase Raf [K04365; EC 2.7.11.1]
  Dsor1 (128858336): dual specificity mitogen-activated protein kinase kinase dSOR1 isoform X1 [K04368; EC 2.7.12.2]
  rl (128864464): mitogen-activated protein kinase ERK-A [K04371; EC 2.7.11.24]
  S6kII (128856979): ribosomal protein S6 kinase 2 beta isoform X1 [K04373; EC 2.7.11.1]
  chico (128863107): insulin receptor substrate 1 [K16172]
  Pi3K21B (128863125): phosphatidylinositol 3-kinase regulatory subunit gamma [K02649]
  Pi3K92E (128856121): phosphatidylinositol 4,5-bisphosphate 3-kinase catalytic subunit delta isoform [K00922; EC 2.7.1.153]
  Pdk1 (128860841): 3-phosphoinositide-dependent protein kinase 1 isoform X1 [K06276; EC 2.7.11.1]
  Akt (128869197): RAC serine/threonine-protein kinase [K04456; EC 2.7.11.1]
  Sin1 (128867475): stress-activated map kinase-interacting protein 1 [K20410]
  rictor (128858078): rapamycin-insensitive companion of mTOR isoform X1 [K08267]
  Rho1 (128866403): ras-like GTP-binding protein Rho1 [K04513]
  128865747: protein kinase C, brain isozyme-like isoform X1 [K02677; EC 2.7.11.13]
  128865974: protein kinase C, brain isozyme isoform X1 [K02677; EC 2.7.11.13]
  128866835: protein kinase C, eye isozyme-like [K02677; EC 2.7.11.13]
  128867229: protein kinase C, brain isozyme-like [K02677; EC 2.7.11.13]
  128867666: protein kinase C, eye isozyme-like [K02677; EC 2.7.11.13]
  128868721: protein kinase C, brain isozyme-like isoform X1 [K02677; EC 2.7.11.13]
